# Photosynthesis > photophosphorylation > photosystem II > PS-II complex > component PsbJ

Organism: Spirodela polyrhiza
Source: MapMan bin assignment (MapMan store resource 545)

Genes assigned to this bin (1):
- yp_004769644.1

Identifier: 1.1.1.2.4
Parent bin: Photosynthesis > photophosphorylation > photosystem II > PS-II complex
